One subsystem of AGORA2 Fusobacterium massiliense DSM 103085, a genome-scale metabolic model of Fusobacterium massiliense DSM 103085, version 2.01: 25 reactions and 18 genes.

1. N-Acetyl-D-glucosamine(anhydrous)N-Acetylmuramyl-tripeptide amidase
   N-Acetyl-D-glucosamine(anhydrous)N-Acetylmuramyl-tripeptide + Water → L-alanine-D-glutamate-meso-2,6-diaminoheptanedioate + N-Acetyl-D-glucosamine(anhydrous)N-Acetylmuramic acid  (cytosol)
   Genes: BQ2505_RS01130 or BQ2505_RS07545

2. N-Acetyl-D-glucosamine(anhydrous)N-Acetylmuramyl-tetrapeptide amidase
   N-Acetyl-D-glucosamine(anhydrous)N-Acetylmuramyl-tetrapeptide + Water → L-alanine-D-glutamate-meso-2,6-diaminoheptanedioate-D-alanine + N-Acetyl-D-glucosamine(anhydrous)N-Acetylmuramic acid  (cytosol)
   Genes: BQ2505_RS07545 or BQ2505_RS01130

3. anhydrous-N-Acetylmuramyl-tripeptide amidase
   1,6-anhydrous-N-Acetylmuramyl-tripeptide + Water → L-alanine-D-glutamate-meso-2,6-diaminoheptanedioate + 1,6-anhydrous-N-Acetylmuramate  (cytosol)
   Genes: BQ2505_RS07545 or BQ2505_RS01130

4. anhydrous-N-Acetylmuramyl-tetrapeptide amidase
   1,6-anhydrous-N-Acetylmuramyl-tetrapeptide + Water → L-alanine-D-glutamate-meso-2,6-diaminoheptanedioate-D-alanine + 1,6-anhydrous-N-Acetylmuramate  (cytosol)
   Genes: BQ2505_RS01130 or BQ2505_RS07545

5. Ethanolamine ammonia-lyase, EC 4.3.1.7
   Ethanolamine → Acetaldehyde + Ammonium  (cytosol)
   Genes: BQ2505_RS00590 or BQ2505_RS00585 or BQ2505_RS00595

6. glucosamine-1-phosphate N-acetyltransferase, EC 2.3.1.157
   Acetyl-CoA + D-Glucosamine 1-phosphate → N-Acetyl-D-glucosamine 1-phosphate + Coenzyme A + proton  (cytosol)
   Genes: BQ2505_RS00835 and BQ2505_RS00835

7. murein D,D-carboxypeptidase (murein5px4p) (periplasm)
   Water + two disacharide linked murein units, pentapeptide crosslinked tetrapeptide (A2pm->D-ala) (middle of chain) ⇌ D-alanine + two disacharide linked murein units, tetrapeptide corsslinked tetrapeptide (A2pm->D-ala) (middle of chain)  (cytosol)
   Genes: BQ2505_RS03365

8. murein D,D-carboxypeptidase (murein5p4p) (periplasm)
   Water + two linked disacharide pentapeptide and tetrapeptide murein units (uncrosslinked, middle of chain) ⇌ D-alanine + two linked disacharide tetrapeptide murein units (uncrosslinked, middle of chain)  (cytosol)
   Genes: BQ2505_RS03365

9. murein D,D-endopeptidase (murein4px4p) (periplasm)
   Water + two disacharide linked murein units, tetrapeptide corsslinked tetrapeptide (A2pm->D-ala) (middle of chain) ⇌ two linked disacharide tetrapeptide murein units (uncrosslinked, middle of chain)  (cytosol)
   Genes: BQ2505_RS03365

10. murein D,D-endopeptidase (murein4px4px4p) (periplasm)
   Water + three disacharide linked murein units (tetrapeptide crosslinked tetrapeptide (A2pm->D-ala) & tetrapeptide corsslinked tetrapepti... <Preview truncated at 128 characters> ⇌ three disacharide linked murein units (tetrapeptide crosslinked tetrapeptide (A2pm->D-ala), one uncrosslinked tetrapaptide) (mid... <Preview truncated at 128 characters>  (cytosol)
   Genes: BQ2505_RS03365

11. phosphoglucosamine mutase, EC 5.4.2.10
   D-Glucosamine 1-phosphate ⇌ D-Glucosamine 6-phosphate  (cytosol)
   Genes: BQ2505_RS07290

12. DTDP-4-Dehydrorhamnose 3, 5-Epimerase, EC 5.1.3.13
   dTDP-4-dehydro-6-deoxy-alpha-D-glucose(2-) → dTDP-4-dehydro-6-deoxy-L-mannose(2-)  (cytosol)
   Genes: BQ2505_RS04920

13. dTDP-6-deoxy-L-mannose:NADP+ 4-oxidoreductase
   GDP-L-rhamnose + Nicotinamide adenine dinucleotide phosphate ⇌ GDP-4-oxo-L-rhamnose + proton + Nicotinamide adenine dinucleotide phosphate - reduced  (cytosol)
   Genes: BQ2505_RS04925

14. UDP-N-acetylmuramoyl-L-alanyl-D-glutamyl-L-lysine:alanyl-D-alanine
   D-Alanyl-D-alanine + ATP + UDP-N-acetylmuramoyl-L-alanyl-gamma-D-glutamyl-L-lysine ⇌ ADP + proton + hydrogenphosphate + UDP-N-acetylmuramoyl-L-alanyl-gamma-D-glutamyl-L-lysyl-D-alanyl-D-alanine  (cytosol)
   Genes: BQ2505_RS02780

15. phospho-N-acetylmuramoyl-pentapeptide-transferase (gamma-glutamate), EC 2.7.8.13
   UDP-N-acetylmuramoyl-L-alanyl-gamma-D-glutamyl-L-lysyl-D-alanyl-D-alanine + Undecaprenyl phosphate → Undecaprenyl-diphospho-N-acetylmuramoyl-L-alanyl-gamma-D-glutamyl-L-lysyl-D-alanyl-D-alanine + UMP  (cytosol)
   Genes: BQ2505_RS02775

16. UDP-N-acetylglucosamine-N-acetylmuramyl-(pentapeptide)pyrophosphoryl-undecaprenol N-acetylglucosamine transferase, EC 2.4.1.227
   Undecaprenyl-diphospho-N-acetylmuramoyl-L-alanyl-gamma-D-glutamyl-L-lysyl-D-alanyl-D-alanine + UDP-N-acetyl-alpha-D-glucosamine(2-) → proton + Undecaprenyl-diphospho-N-acetylmuramoyl-(N-acetylglucosamine)-L-alanyl-gamma-D-glutamyl-L-lysyl-D-alanyl-D-alanine + UDP  (cytosol)
   Genes: BQ2505_RS02765

17. UDP-N-acetylenolpyruvoylglucosamine reductase, EC 1.1.1.158
   proton + Nicotinamide adenine dinucleotide phosphate - reduced + UDP-N-acetyl-3-O-(1-carboxyvinyl)-D-glucosamine → Nicotinamide adenine dinucleotide phosphate + UDP-N-acetylmuramate  (cytosol)
   Genes: BQ2505_RS02755

18. UDP-N-acetylmuramoyl-L-alanine synthetase, EC 6.3.2.8
   L-alanine + ATP + UDP-N-acetylmuramate → ADP + proton + hydrogenphosphate + UDP-N-acetylmuramoyl-L-alanine  (cytosol)
   Genes: BQ2505_RS02760

19. UDP-N-acetylmuramoyl-L-alanyl-D-glutamate synthetase, EC 6.3.2.9
   ATP + D-Glutamate + UDP-N-acetylmuramoyl-L-alanine → ADP + proton + hydrogenphosphate + UDP-N-acetylmuramoyl-L-alanyl-D-glutamate  (cytosol)
   Genes: BQ2505_RS02770

20. UDP-N-acetylmuramoyl-L-alanyl-D-glutamyl-meso-2,6-diaminopimelate synthetase, EC 6.3.2.13
   meso-2,6-Diaminoheptanedioate + ATP + UDP-N-acetylmuramoyl-L-alanyl-D-glutamate → ADP + proton + hydrogenphosphate + UDP-N-acetylmuramoyl-L-alanyl-D-gamma-glutamyl-meso-2,6-diaminopimelate  (cytosol)

21. UDP-N-acetylmuramoyl-L-alanyl-D-glutamyl-meso-2,6-diaminopimeloyl-D-alanyl-D-alanine synthetase, EC 6.3.2.15
   D-Alanyl-D-alanine + ATP + UDP-N-acetylmuramoyl-L-alanyl-D-gamma-glutamyl-meso-2,6-diaminopimelate → ADP + proton + hydrogenphosphate + UDP-N-acetylmuramoyl-L-alanyl-D-glutamyl-meso-2,6-diaminopimeloyl-D-alanyl-D-alanine  (cytosol)
   Genes: BQ2505_RS02780

22. phospho-N-acetylmuramoyl-pentapeptide-transferase (meso-2,6-diaminopimelate), EC 2.7.8.13
   Undecaprenyl phosphate + UDP-N-acetylmuramoyl-L-alanyl-D-glutamyl-meso-2,6-diaminopimeloyl-D-alanyl-D-alanine → Undecaprenyl-diphospho-N-acetylmuramoyl-L-alanyl-D-glutamyl-meso-2,6-diaminopimeloyl-D-alanyl-D-alanine + UMP  (cytosol)
   Genes: BQ2505_RS02775

23. UDP-N-acetylglucosamine-N-acetylmuramyl-(pentapeptide)pyrophosphoryl-undecaprenol N-acetylglucosamine transferase, EC 2.4.1.227
   UDP-N-acetyl-alpha-D-glucosamine(2-) + Undecaprenyl-diphospho-N-acetylmuramoyl-L-alanyl-D-glutamyl-meso-2,6-diaminopimeloyl-D-alanyl-D-alanine → proton + Undecaprenyl-diphospho-N-acetylmuramoyl-(N-acetylglucosamine)-L-ala-D-glu-meso-2,6-diaminopimeloyl-D-ala-D-ala + UDP  (cytosol)
   Genes: BQ2505_RS02765

24. Peptidoglycan subunit synthesis
   Peptidoglycan polymer (n-1 subunits) + proton + Undecaprenyl-diphospho-N-acetylmuramoyl-(N-acetylglucosamine)-L-ala-D-glu-meso-2,6-diaminopimeloyl-D-ala-D-ala → Peptidoglycan polymer (n subunits) + Carbon dioxide + Undecaprenyl diphosphate  (cytosol)
   Genes: BQ2505_RS05320

25. undecaprenyl-diphosphatase, EC 3.6.1.27
   Water + Undecaprenyl diphosphate → proton + hydrogenphosphate + Undecaprenyl phosphate  (cytosol)
   Genes: BQ2505_RS04915

Genes: BQ2505_RS01130, BQ2505_RS07545, BQ2505_RS00590, BQ2505_RS00585, BQ2505_RS00595, BQ2505_RS00835, BQ2505_RS03365, BQ2505_RS02775, BQ2505_RS05320, BQ2505_RS07290, BQ2505_RS04920, BQ2505_RS04925, BQ2505_RS02780, BQ2505_RS02765, BQ2505_RS02770, BQ2505_RS02760, BQ2505_RS02755, BQ2505_RS04915

Subsystem: Cell wall biosynthesis